EMBL GEMs Pseudorhodobacter wandonensis KCTC 23672: Threonine and Lysine Metabolism
Organism: Pseudorhodobacter wandonensis KCTC 23672
13 reactions and 15 genes.
The model file names no subsystems; reactions are grouped by the subsystem or pathway that their identifiers have in BiGG, VMH, KEGG or MetaCyc, so a group may be only a fragment of its pathway.

1. Aspartate kinase, EC 2.7.2.4
   L-Aspartate + ATP <-> 4-Phospho-L-aspartate + ADP  (cytosol)
   Genes: WP_050523260.1

2. Aspartate-semialdehyde dehydrogenase, EC 1.2.1.11
   L-Aspartate 4-semialdehyde + NADP+ + Phosphate <-> 4-Phospho-L-aspartate + H+ + NADPH  (cytosol)
   Genes: WP_050522213.1

3. L-allo-threonine dehydrogenase, EC 1.1.1.381
   L-Allo-threonine + NADP+ <-> L-2-Amino-3-oxobutanoate + H+ + NADPH  (cytosol)

4. Homoserine dehydrogenase (NADPH), EC 1.1.1.3
   L-Homoserine + NADP+ <-> L-Aspartate 4-semialdehyde + H+ + NADPH  (cytosol)
   Genes: WP_050523514.1

5. Dihydrodipicolinate synthase
   L-Aspartate 4-semialdehyde + Pyruvate -> 2,3-Dihydrodipicolinate + H+ + 2 H2O  (cytosol)
   Genes: WP_050524217.1 or WP_050524531.1

6. Dihydrodipicolinate reductase (NADPH), EC 1.3.1.26
   2,3-Dihydrodipicolinate + H+ + NADPH -> NADP+ + 2,3,4,5-Tetrahydrodipicolinate  (cytosol)
   Genes: WP_050521628.1

7. Tetrahydrodipicolinate succinylase, EC 2.3.1.117
   H2O + Succinyl-CoA + 2,3,4,5-Tetrahydrodipicolinate -> CoA + N-Succinyl-2-L-amino-6-oxoheptanedioate  (cytosol)
   Genes: WP_050524867.1

8. Succinyldiaminopimelate transaminase, EC 2.6.1.17
   2-Oxoglutarate + N-Succinyl-LL-2,6-diaminoheptanedioate <-> L-Glutamate + N-Succinyl-2-L-amino-6-oxoheptanedioate  (cytosol)
   Genes: WP_050522028.1 or WP_050523033.1

9. Succinyl-diaminopimelate desuccinylase, EC 3.5.1.18
   H2O + N-Succinyl-LL-2,6-diaminoheptanedioate -> LL-2,6-Diaminoheptanedioate + Succinate  (cytosol)
   Genes: WP_050523311.1 or WP_050524712.1

10. Diaminopimelate epimerase, EC 5.1.1.7
   LL-2,6-Diaminoheptanedioate <-> Meso-2,6-Diaminoheptanedioate  (cytosol)
   Genes: WP_050524690.1

11. Diaminopimelate decarboxylase, EC 4.1.1.20
   Meso-2,6-Diaminoheptanedioate + H+ -> CO2 + L-Lysine  (cytosol)
   Genes: WP_050524773.1

12. Lysine decarboxylase, EC 4.1.1.18
   H+ + L-Lysine -> 1,5-Diaminopentane + CO2  (cytosol)
   Genes: WP_050524585.1

13. Threonine synthase, EC 4.2.3.1
   H2O + O-Phospho-L-homoserine -> Phosphate + L-Threonine  (cytosol)
   Genes: WP_050523248.1

Genes: WP_050522213.1, WP_050523260.1, WP_050524773.1, WP_050524690.1, WP_050521628.1, WP_050524217.1, WP_050524531.1, WP_050523514.1, WP_050524585.1, WP_050523311.1, WP_050524712.1, WP_050522028.1, WP_050523033.1, WP_050524867.1, WP_050523248.1